Protein modification > phosphorylation > TKL protein kinase superfamily > LRR-XIII protein kinase families > protein kinase (LRR-XIIIb)
Arabidopsis thaliana, MapMan bin assignment (MapMan store resource 532)

Identifier: 18.4.1.13.2
Parent bin: Protein modification > phosphorylation > TKL protein kinase superfamily > LRR-XIII protein kinase families

Genes assigned to this bin (3):
- ER
- ERL1 (ERECTA-like 1)
- ERL2 (ERECTA-like 2)
